Protein modification > acetylation > N-terminal acetylase (NAA60)
Davidia involucrata, MapMan bin assignment (PLAZA 5.0)

Identifier: 18.2.7
Parent bin: Protein modification > acetylation

Genes assigned to this bin (2):
- Dinv17249
- Dinv29145
